Protein digestion and absorption - Physeter macrocephalus (sperm whale)
KEGG pathway pcad04974
Organism: Physeter macrocephalus (sperm whale) (Eukaryotes > Animals > Mammals > Artiodactyla)
Projected from a reference pathway through KEGG orthologs, so not all of it need apply to this organism.
Class: Organismal Systems > Digestive system

Protein is a dietary component essential for nutritional homeostasis in humans. Normally, ingested protein undergoes a complex series of degradative processes following the action of gastric, pancreatic and small intestinal enzymes. The result of this proteolytic activity is a mixture of amino acids and small peptides. Amino acids (AAs) are transported into the enterocyte (intestinal epithelial cell) by a variety of AA transporters that are specific for cationic (basic) AA, neutral AA, and anionic (acidic) AA. Small peptides are absorbed into enterocytes by the PEPT1 transporter. Inside enterocytes peptides are hydrolyzed, and the resulting amino acids are released together with those absorbed by AA transporters into blood via multiple, basolateral, AA transporters. Hydrolysis-resistant peptides, however, are transported out of the cells by a basolateral peptide transporter that has not been identified molecularly.

Interactions and regulation (reference wiring, genes placed by orthology)
Hydrochloric acid activates 102978341 [PGA]/102995056 [PGA]/112067444 [PGA].

Genes
102978341: pregnancy-associated glycoprotein 2-like [K06002; EC 3.4.23.1]
102995056: pepsin A-like [K06002; EC 3.4.23.1]
112067444: pregnancy-associated glycoprotein 2-like isoform X1 [K06002; EC 3.4.23.1]
102983302: trypsin-like isoform X1 [K01312; EC 3.4.21.4]
102976557: chymotrypsinogen B [K01310; EC 3.4.21.1]
102975993: LOW QUALITY PROTEIN: chymotrypsinogen B-like [K01310; EC 3.4.21.1]
102976269: chymotrypsinogen 2 [K01310; EC 3.4.21.1]
CTRL (102974252): chymotrypsin-like protease CTRL-1 isoform X1 [K09632; EC 3.4.21.-]
102975160: chymotrypsin-like elastase family member 2A [K01346; EC 3.4.21.71]
102976238: proproteinase E [K01345; EC 3.4.21.70]
CPA1 (102993960): carboxypeptidase A1 isoform X3 [K08779; EC 3.4.17.1]
CPA2 (102993408): LOW QUALITY PROTEIN: carboxypeptidase A2 [K01298; EC 3.4.17.15]
CPA3 (102974225): LOW QUALITY PROTEIN: mast cell carboxypeptidase A [K08780; EC 3.4.17.1]
CPB1 (102974801): LOW QUALITY PROTEIN: carboxypeptidase B [K01291; EC 3.4.17.2]
CPB2 (102985818): carboxypeptidase B2 [K01300; EC 3.4.17.20]
SLC9A3 (102988630): sodium/hydrogen exchanger 3 isoform X1 [K12040]
SLC15A1 (102984150): solute carrier family 15 member 1 [K14206]
ATP1A3 (102985775): sodium/potassium-transporting ATPase subunit alpha-3 [K01539; EC 7.2.2.13]
ATP1A1 (102983659): sodium/potassium-transporting ATPase subunit alpha-1 isoform X1 [K01539; EC 7.2.2.13]
102982135: LOW QUALITY PROTEIN: sodium/potassium-transporting ATPase subunit alpha-4 [K01539; EC 7.2.2.13]
102981487: sodium/potassium-transporting ATPase subunit alpha-2 isoform X2 [K01539; EC 7.2.2.13]
ATP1B4 (102988723): protein ATP1B4 isoform X1 [K01540]
ATP1B2 (102985944): sodium/potassium-transporting ATPase subunit beta-2 [K01540]
ATP1B1 (102988537): sodium/potassium-transporting ATPase subunit beta-1 isoform X1 [K01540]
ATP1B3 (102981290): sodium/potassium-transporting ATPase subunit beta-3 [K01540]
FXYD2 (102974454): sodium/potassium-transporting ATPase subunit gamma [K01538]
KCNN4 (102974394): intermediate conductance calcium-activated potassium channel protein 4 [K04945]
KCNK5 (102991495): potassium channel subfamily K member 5 [K04916]
KCNE3 (102978945): potassium voltage-gated channel subfamily E member 3 [K04897]
102991826: potassium voltage-gated channel subfamily E member 3-like [K04897]
KCNQ1 (102974387): potassium voltage-gated channel subfamily KQT member 1 isoform X1 [K04926]
KCNJ13 (102974080): inward rectifier potassium channel 13 isoform X1 [K05006]
SLC38A2 (102982789): sodium-coupled neutral amino acid symporter 2 isoform X2 [K14207]
MME (102991612): neprilysin isoform X1 [K01389; EC 3.4.24.11]
MEP1A (102981811): meprin A subunit alpha [K01395; EC 3.4.24.18]
MEP1B (102977401): meprin A subunit beta [K08606; EC 3.4.24.63]
ACE2 (102996907): angiotensin-converting enzyme 2 isoform X1 [K09708; EC 3.4.17.23]
PRCP (102985940): lysosomal Pro-X carboxypeptidase isoform X1 [K01285; EC 3.4.16.2]
DPP4 (102995718): dipeptidyl peptidase 4 [K01278; EC 3.4.14.5]
XPNPEP2 (102991997): xaa-Pro aminopeptidase 2 [K14208; EC 3.4.11.9]
SLC1A1 (102996882): excitatory amino acid transporter 3 [K05612]
102990142: LOW QUALITY PROTEIN: neutral amino acid transporter B(0) [K05616]
114483958: sodium/calcium exchanger 3 [K05849]
SLC8A2 (102977412): sodium/calcium exchanger 2 [K05849]
SLC8A1 (102983208): sodium/calcium exchanger 1 isoform X4 [K05849]
102981180: sodium-dependent neutral amino acid transporter B(0)AT1 [K05334]
SLC3A2 (102982424): 4F2 cell-surface antigen heavy chain [K06519]
SLC7A8 (102979630): large neutral amino acids transporter small subunit 2 isoform X1 [K13781]
102974906: proton-coupled amino acid transporter 3 [K14209]
114486805: proton-coupled amino acid transporter 1-like [K14209]
SLC36A2 (102974624): LOW QUALITY PROTEIN: proton-coupled amino acid transporter 2 [K14209]
SLC36A4 (102990558): neutral amino acid uniporter 4 isoform X1 [K14209]
102973667: proton-coupled amino acid transporter 1 [K14209]
SLC16A10 (102990599): monocarboxylate transporter 10 isoform X1 [K08187]
SLC3A1 (102991678): neutral and basic amino acid transport protein rBAT [K14210]
SLC7A9 (102973231): B(0,+)-type amino acid transporter 1 [K13868]
SLC7A7 (102988745): Y+L amino acid transporter 1 [K13867]
COL1A2 (102974557): collagen alpha-2(I) chain [K06236]
COL1A1 (102984195): collagen alpha-1(I) chain [K06236]
COL2A1 (102984074): collagen alpha-1(II) chain isoform X1 [K19719]
COL3A1 (102977247): collagen alpha-1(III) chain [K19720]
COL4A3 (102992563): collagen alpha-3(IV) chain [K06237]
COL4A6 (102984824): collagen alpha-6(IV) chain [K06237]
COL4A5 (102975365): collagen alpha-5(IV) chain isoform X1 [K06237]
COL4A4 (102988692): collagen alpha-4(IV) chain [K06237]
COL4A2 (102978518): collagen alpha-2(IV) chain isoform X1 [K06237]
COL4A1 (102978798): collagen alpha-1(IV) chain [K06237]
102983342: collagen alpha-1(XXVII) chain [K19721]
COL27A1 (114486840): collagen alpha-1(XXVII) chain [K19721]
COL5A3 (102974832): collagen alpha-3(V) chain [K19721]
COL5A1 (102992871): collagen alpha-1(V) chain [K19721]
COL24A1 (102974153): collagen alpha-1(XXIV) chain [K19721]
COL11A1 (102984311): collagen alpha-1(XI) chain isoform X1 [K19721]
COL11A2 (102995996): collagen alpha-2(XI) chain isoform X1 [K19721]
COL5A2 (102976978): collagen alpha-2(V) chain [K19721]
COL6A6 (102984497): collagen alpha-6(VI) chain [K06238]
COL6A1 (102976519): collagen alpha-1(VI) chain [K06238]
COL6A5 (102978896): collagen alpha-5(VI) chain [K06238]
COL6A3 (102986665): collagen alpha-3(VI) chain isoform X1 [K06238]
COL6A2 (102987169): collagen alpha-2(VI) chain isoform X1 [K06238]
102979304: collagen type VI alpha [K06238]
COL8A1 (102995916): collagen alpha-1(VIII) chain [K23455]
COL8A2 (102993994): collagen alpha-2(VIII) chain [K23455]
COL9A1 (102974331): collagen alpha-1(IX) chain [K08131]
COL9A3 (102975888): collagen alpha-3(IX) chain [K08131]
COL9A2 (102989754): LOW QUALITY PROTEIN: collagen alpha-2(IX) chain [K08131]
COL10A1 (102975247): collagen alpha-1(X) chain [K19479]
COL12A1 (102978535): collagen alpha-1(XII) chain isoform X1 [K08132]
COL13A1 (102981542): collagen alpha-1(XIII) chain [K16617]
COL14A1 (102984348): collagen alpha-1(XIV) chain [K08133]
COL15A1 (102978323): collagen alpha-1(XV) chain isoform X1 [K08135]
COL16A1 (102987599): collagen alpha-1(XVI) chain [K24339]
COL17A1 (102973374): collagen alpha-1(XVII) chain isoform X1 [K07603]
COL18A1 (102978859): LOW QUALITY PROTEIN: collagen alpha-1(XVIII) chain [K06823]
COL19A1 (112067401): collagen alpha-1(XIX) chain [K24340]
COL20A1 (102973849): LOW QUALITY PROTEIN: collagen alpha-1(XX) chain [K24357]
COL21A1 (102974480): collagen alpha-1(XXI) chain isoform X1 [K16629]
COL22A1 (102996709): collagen alpha-1(XXII) chain [K16630]
COL23A1 (102982716): collagen alpha-1(XXIII) chain [K24355]
COL25A1 (112063750): collagen alpha-1(XXV) chain [K24356]
COL26A1 (102992466): collagen alpha-1(XXVI) chain [K24358]
COL28A1 (102984847): LOW QUALITY PROTEIN: collagen alpha-1(XXVIII) chain [K23619]

Compounds on the reference map, across all species
CO2; Ammonia; L-Glutamate; Acetate; Glycine; L-Alanine; L-Lysine; L-Aspartate; L-Arginine; L-Glutamine; L-Serine; L-Methionine; Calcium cation; L-Tryptophan; L-Phenylalanine; H+; L-Tyrosine; L-Cysteine; beta-Alanine; L-Leucine; Putrescine; L-Histidine; Phenol; L-Proline; L-Asparagine; Propanoate; L-Valine; L-Threonine; Potassium cation; Butanoic acid; Hydrogen; Histamine; L-Isoleucine; Indole; Tyramine; L-Cystine; Hydrochloric acid; Sodium cation; Methane; 4-Cresol; Cadaverine; Piperidine; 2-Methylpropanoate; Branched chain fatty acid; 3-Methylbutanoic acid; L-Pyrrolysine; 2-Methylbutyrate

Related pathways
Alanine, aspartate and glutamate metabolism; Tight junction; Gastric acid secretion; Pancreatic secretion
